CTP biosynthesis via salvage pathway in Mannheimia bovis

Class: Pyrimidine metabolism. Proteins placed by automatic annotation (unreviewed entries).

Sub-pathway: CTP from cytidine
Step 1 of 3: uridine/cytidine kinase (EC 2.7.1.48). Genes: udk (ICJ55_06245, A0A7H1C063)
  cytidine + ATP = CMP + ADP + H(+) [RHEA:24674]
  uridine + ATP = UMP + ADP + H(+) [RHEA:16825]
